Riboflavin biosynthesis in Falsigemmobacter intermedius

Class: Cofactor biosynthesis. Proteins placed by automatic annotation (unreviewed entries).

Sub-pathway: 2-hydroxy-3-oxobutyl phosphate from D-ribulose 5-phosphate
Step 1 of 1: 3,4-dihydroxy-2-butanone-4-phosphate synthase (EC 4.1.99.12). Genes: ribB (EP867_10125, A0A444MBG3)
  D-ribulose 5-phosphate = (2S)-2-hydroxy-3-oxobutyl phosphate + formate + H(+) [RHEA:18457]

Sub-pathway: 5-amino-6-(D-ribitylamino)uracil from GTP
Step 1 of 4: GTP cyclohydrolase II (EC 3.5.4.25). Genes: ribA (EP867_11905, A0A3S3YHN0)
  GTP + 4 H2O = 2,5-diamino-6-hydroxy-4-(5-phosphoribosylamino)-pyrimidine + formate + 2 phosphate + 3 H(+) [RHEA:23704]
Step 2 of 4: diaminohydroxyphosphoribosylaminopyrimidine deaminase (EC 3.5.4.26); 5-amino-6-(5-phosphoribosylamino)uracil reductase (EC 1.1.1.193). Genes: ribD (EP867_05985, A0A444ME43)
  2,5-diamino-6-hydroxy-4-(5-phosphoribosylamino)-pyrimidine + H2O + H(+) = 5-amino-6-(5-phospho-D-ribosylamino)uracil + NH4(+) [RHEA:21868]
  5-amino-6-(5-phospho-D-ribitylamino)uracil + NADP(+) = 5-amino-6-(5-phospho-D-ribosylamino)uracil + NADPH + H(+) [RHEA:17845]

Sub-pathway: riboflavin from 2-hydroxy-3-oxobutyl phosphate and 5-amino-6-(D-ribitylamino)uracil
Step 1 of 2: 6,7-dimethyl-8-ribityllumazine synthase (EC 2.5.1.78). Genes: ribH (EP867_10130, A0A3S3VRQ5)
  (2S)-2-hydroxy-3-oxobutyl phosphate + 5-amino-6-(D-ribitylamino)uracil = 6,7-dimethyl-8-(1-D-ribityl)lumazine + phosphate + 2 H2O + H(+) [RHEA:26152]
